# Amino acid metabolism > biosynthesis > aspartate family > aspartate-derived amino acids > methionine > S-methylmethionine cycle > homocysteine S-methyltransferase

Organism: Erigeron canadensis
Source: MapMan bin assignment (PLAZA 5.0)

Genes assigned to this bin (3):
- ECA247G3416
- ECA248G1983
- ECA234G0870

Identifier: 4.1.2.2.6.3.1
Parent bin: Amino acid metabolism > biosynthesis > aspartate family > aspartate-derived amino acids > methionine > S-methylmethionine cycle
